Cysteine biosynthesis in Saccharophagus degradans 2-40

Genome GCF_000013665.1 (Gammaproteobacteria); 7 of 8 orthologous groups present.

- CysN, Sulfate adenylyltransferase large subunit (COG2895; EC 2.7.7.4): SDE_RS11235 (WP_011468621.1, 471 aa)
  sulfate + ATP + H(+) = adenosine 5'-phosphosulfate + diphosphate
- CysC, Adenylylsulfate kinase (COG0529; EC 2.7.1.25): SDE_RS11200 (WP_011468614.1, 199 aa)
  adenosine 5'-phosphosulfate + ATP = 3'-phosphoadenylyl sulfate + ADP + H(+)
- CysH, Phosphoadenylyl sulfate (PAPS) reductase (COG0175; EC 1.8.4.8): SDE_RS08735 (WP_011468149.1, 241 aa), SDE_RS11245 (WP_011468623.1, 303 aa)
  [thioredoxin]-disulfide + sulfite + adenosine 3',5'-bisphosphate + 2 H(+) = [thioredoxin]-dithiol + 3'-phosphoadenylyl sulfate
- CysJ, Sulfite reductase alpha subunit (flavoprotein) (COG0369; EC 1.8.1.2): SDE_RS07715 (WP_011467955.1, 149 aa)
  hydrogen sulfide + 3 NADP(+) + 3 H2O = sulfite + 3 NADPH + 4 H(+)
- CysI, Sulfite reductase beta subunit (hemoprotein) (COG0155; EC 1.8.1.2): SDE_RS10570 (WP_011468491.1, 554 aa)
  hydrogen sulfide + 3 NADP(+) + 3 H2O = sulfite + 3 NADPH + 4 H(+)
- CysE, Serine acetyltransferase (COG1045; EC 2.3.1.30): SDE_RS05680 (WP_011467566.1, 277 aa)
  L-serine + acetyl-CoA = O-acetyl-L-serine + CoA
- CysK, Cysteine synthase (COG0031; EC 2.5.1.47): SDE_RS11720 (WP_011468717.1, 296 aa), SDE_RS15165 (WP_011469374.1, 317 aa)
  O-acetyl-L-serine + hydrogen sulfide = L-cysteine + acetate
Not found in this genome: MET3 (COG2046)
